EMBL GEMs Nocardia transvalensis NBRC 15921, a genome-scale metabolic model of Nocardia transvalensis NBRC 15921: subsystems with one or two reactions
The model file names no subsystems; reactions are grouped by the subsystem or pathway that their identifiers have in BiGG, VMH, KEGG or MetaCyc, so a group may be only a fragment of its pathway.

Glycolysis
- ATP + 2 H+ + 2-Dehydro-D-gluconate -> ADP + 6-Phospho-2-dehydro-D-gluconate in the cytosol. Dehydrogluconokinase (EC 2.7.1.13), encoded by WP_040747923.1.
- Nicotinamide adenine dinucleotide phosphate - reduced + 6-Phospho-2-dehydro-D-gluconate <-> 6-Phospho-D-gluconate + 2 H+ + Nicotinamide adenine dinucleotide phosphate in the cytosol. Phosphogluconate 2 dehydrogenase (EC 1.1.1.43), encoded by WP_040752436.1.

Benzoate degradation
- Coenzyme A + 3-Oxoadipyl-CoA -> Acetyl-CoA + Succinyl-CoA in the cytosol. 3-oxoadipyl-CoA thiolase (EC 2.3.1.174), encoded by WP_040747385.1 or WP_040752708.1.

Urea cycle and metabolism of amino groups
- 4-Aminobutanal + H2O + Nicotinamide adenine dinucleotide phosphate -> 4-Aminobutanoate + 2 H+ + Nicotinamide adenine dinucleotide phosphate - reduced in the cytosol. 4-Aminobutyraldehyde:NAD+ oxidoreductase (EC 1.2.1.3), encoded by WP_040748327.1.

Aminosugars metabolism
- N-Acetyl-D-glucosamine 6-phosphate <-> N-Acetyl-D-glucosamine 1-phosphate in the cytosol. Phosphoacetylglucosamine mutase (EC 5.4.2.3), encoded by WP_040746053.1.

Nucleotides and nucleic acids
- ATP + Deoxycytidine -> ADP + DCMP + H+ in the cytosol. Deoxycytidine kinase (EC 2.7.1.145, 2.7.1.213, 2.7.1.74), no gene assigned.
- 2 H2O + O2 + Urate -> Allantoin + CO2 + Hydrogen peroxide in the cytosol. Uricase (EC 1.7.3.3), encoded by WP_040749433.1 and WP_040751263.1 and WP_040751752.1 and WP_040754101.1.

Nucleotide Metabolism
- AMP + Inorganic triphosphate <-> ADP + Diphosphate in the cytosol. Adenylate kinase (Inorganic triphosphate) (EC 2.7.4.3), encoded by WP_040745743.1.
- ATP + Ammonium + UTP -> ADP + CTP + 2 H+ + Phosphate in the cytosol. CTP synthase  NH3 (EC 6.3.4.2), encoded by WP_085995672.1.

Purine synthesis
- Adenosine + GTP -> AMP + GDP + H+ in the cytosol. Adenosine kinase, encoded by WP_040747546.1.
- Adenosine + DGTP -> AMP + DGDP + H+ in the cytosol. Adenosine kinase, encoded by WP_040747546.1.

Transport of unknown mechanism
- Acetamide [extracellular space] <-> Acetamide [cytosol]. Acetamide transport, extracellular, no gene assigned.

Thiamine metabolism
- 5-amino-1-(5-phospho-D-ribosyl)imidazole + 2 H+ -> 4-Amino-5-hydroxymethyl-2-methylpyrimidine + Glycolaldehyde + Phosphate in the cytosol. 4 amino 5 hydroxymethyl 2 methylpyrimidine synthetase, encoded by WP_040751313.1.

IMP Biosynthesis
- 5-amino-1-(5-phospho-D-ribosyl)imidazole + CO2 <-> 5-amino-1-(5-phospho-D-ribosyl)imidazole-4-carboxylate + H+ in the cytosol. Phosphoribosylaminoimidazole carboxylase (EC 4.1.1.21), encoded by (WP_040746341.1 and WP_040746342.1) or (WP_040746341.1 and WP_040750215.1).

Other Amino Acid Metabolism
- H2O + Acetamide -> Acetate + Ammonium in the cytosol. Amidase (EC 3.5.1.4), encoded by WP_040753652.1.
- Choline + Nicotinamide adenine dinucleotide -> Betaine aldehyde + H+ + Nicotinamide adenine dinucleotide - reduced in the cytosol. Choline dehydrogenase (EC 1.1.1.1), encoded by WP_040744866.1 or WP_040752898.1.

Ubiquinone Biosynthesis
- 2-Demethylmenaquinone 8 + S-Adenosyl-L-methionine + H+ -> S-Adenosyl-L-homocysteine + Menaquinol 8 in the cytosol. S-adenosylmethione:2-demthylmenaquinone methyltransferase (menaquinone 8), encoded by WP_040751019.1.

Alternate Carbon and Nitrogen source, Amines and Polyamines Metabolism
- Betaine aldehyde + H2O + Nicotinamide adenine dinucleotide phosphate -> Glycine betaine + 2 H+ + Nicotinamide adenine dinucleotide phosphate - reduced in the cytosol. Betaine-aldehyde dehydrogenase (EC 1.2.1.8), encoded by WP_040750183.1 or WP_051161381.1.
- H2O + Choline sulfate -> Choline + H+ + Sulfate in the cytosol. CHOLINE-SULFATASE-RXN (EC 3.1.6.6), encoded by WP_040752357.1.

Starch and sucrose metabolism
- H2O + Cellobiose -> 2 D-Glucose in the cytosol. Beta-glucosidase (EC 3.2.1.74), encoded by WP_040751842.1.
- H2O + Maltose -> 2 D-Glucose in the cytosol. Alpha glucosidase (EC 3.2.1.20), encoded by WP_040747026.1.

Butanoate metabolism
- Nicotinamide adenine dinucleotide + R R 2 3 Butanediol <-> H+ + Nicotinamide adenine dinucleotide - reduced + R Acetoin in the cytosol. R R  butanediol dehydrogenase (EC 1.1.1.4), encoded by WP_040747961.1.
- CO2 + H2O <-> H+ + Bicarbonate in the cytosol. HCO3 equilibration reaction (EC 4.2.1.1), encoded by WP_040745083.1 or WP_040748993.1 or WP_040749212.1 (can also be spontaneous).

Transport, ABC system
- ATP [cytosol] + H2O [cytosol] + Choline sulfate [periplasm] -> ADP [cytosol] + H+ [cytosol] + Phosphate [cytosol] + Choline sulfate [cytosol]. Choline sulfate ABC transporter, encoded by WP_040749001.1 and WP_040750387.1 and WP_051162480.1.
- ATP [cytosol] + H2O [cytosol] + Urea [periplasm] -> ADP [cytosol] + H+ [cytosol] + Phosphate [cytosol] + Urea [cytosol]. Urea transport via ABC system (periplasm), encoded by WP_040751229.1 and WP_040751231.1 and WP_040751232.1 and WP_051162730.1 and WP_085995852.1.

Secondary transporters
- 2-Dehydro-3-deoxy-D-gluconate [extracellular space] + H+ [extracellular space] <-> 2-Dehydro-3-deoxy-D-gluconate [cytosol] + H+ [cytosol]. 2-dehydro-3-deoxy-D-gluconate transport via proton symport, reversible, no gene assigned.
- H+ [extracellular space] + D-Sorbitol [extracellular space] -> H+ [cytosol] + D-Sorbitol [cytosol]. D sorbitol transport in via proton symport, no gene assigned.

Folate biosynthesis
- Dihydroneopterin -> Glycolaldehyde + 2 Amino 4 hydroxy 6 hydroxymethyl 7 8 dihydropteridine in the cytosol. Dihydroneopterin aldolase, no gene assigned.
- Chorismate + Ammonium -> 4-amino-4-deoxychorismate + H2O in the cytosol. PABB (EC 2.6.1.85), encoded by WP_040753839.1.

UTP/CTP de novo Synthesis
- (S)-Dihydroorotate + Menaquinone 6 <-> Orotate + Menaquinol 6 in the cytosol. DHORD3 (EC 1.3.3.1), encoded by WP_040754329.1.

Riboflavin metabolism
- GTP + 3 H2O -> Formate + 2 H+ + Diphosphate + 2 5 Diamino 6 hydroxy 4 5 phosphoribosylamino pyrimidine in the cytosol. GTP cyclohydrolase II, encoded by WP_040748753.1 or WP_040751107.1 or WP_083905833.1 or WP_083905951.1.
- H+ + H2O + 2 5 Diamino 6 hydroxy 4 5 phosphoribosylamino pyrimidine -> 5-Amino-6-(5'-phosphoribosylamino)uracil + Ammonium in the cytosol. Diaminohydroxyphosphoribosylaminopyrimidine deaminase, no gene assigned.

Methane metabolism
- Formate + Nicotinamide adenine dinucleotide -> CO2 + Nicotinamide adenine dinucleotide - reduced in the cytosol. Formate dehydrogenase (EC 1.2.1.2), encoded by WP_040747064.1 and WP_051161177.1.

Wood Ljungadhl Pathway
- CO2 + H+ + Ferredoxin (reduced form 4:2) -> Formate + Ferredoxin (oxidized form 4:2) in the cytosol. Formate Dehydrogenase(Ferredoxin dependent), encoded by WP_040744418.1 or WP_040747076.1.

Photosynthesis
- H+ + Nicotinamide adenine dinucleotide phosphate + 2 Reduced ferredoxin <-> Nicotinamide adenine dinucleotide phosphate - reduced + 2 Oxidized ferredoxin in the cytosol. Ferredoxin---NADP+ reductase (EC 1.18.1.2), no gene assigned.
- H+ + Nicotinamide adenine dinucleotide phosphate - reduced + 0.5 O2 -> H2O + Nicotinamide adenine dinucleotide phosphate in the cytosol. Mehler reaction (EC 1.6.3.2), encoded by WP_085995651.1.

Respiratory chain
- Nicotinamide adenine dinucleotide phosphate + Reduced ferredoxin <-> H+ + Nicotinamide adenine dinucleotide phosphate - reduced + Oxidized ferredoxin in the cytosol. FRDO (EC 1.18.1.2), encoded by WP_040748805.1 and WP_040748900.1.

One carbon pool by folate
- 5,6,7,8-Tetrahydrofolate + S Aminomethyldihydrolipoylprotein -> 5,10-Methylenetetrahydrofolate + Ammonium + Dihydrolipolprotein in the cytosol. Glycine cleavage complex (EC 2.1.2.10), encoded by WP_040747543.1.

Glyoxylate and dicarboxylate metabolism
- Glycolate + O2 -> Glyoxylate + Hydrogen peroxide in the cytosol. Glycolate oxidase (EC 1.1.3.15), encoded by WP_040746351.1.
- Glyoxylate + H2O + Nicotinamide adenine dinucleotide -> 2 H+ + Nicotinamide adenine dinucleotide - reduced + Oxalate in the cytosol. Glyoxylate oxidase, encoded by WP_040747790.1 or WP_040748327.1.

Glutathione metabolism
- Reduced glutathione + H2O -> Cys-Gly + L-Glutamate in the cytosol. Glutathione hydralase (periplasmic) (EC 3.4.19, 3.4.19.13), no gene assigned.

Terpenoid backbone biosynthesis
- Hydroxymethylglutaryl CoA -> Acetoacetate + Acetyl-CoA in the cytosol. Hydroxymethylglutaryl-CoA lyase (EC 4.1.3.4), encoded by WP_040750261.1.

Citrate cycle (TCA cycle)
- Isocitrate + Nicotinamide adenine dinucleotide <-> 2-Oxoglutarate + CO2 + Nicotinamide adenine dinucleotide - reduced in the cytosol. Isocitrate dehydrogenase (NAD) (EC 1.1.1.41), encoded by WP_083905320.1.

Fatty acid elongation
- Acetyl-CoA + 20 H+ + 7 Malonyl-CoA + 14 Nicotinamide adenine dinucleotide phosphate - reduced -> 7 CO2 + 8 Coenzyme A + 6 H2O + Hexadecanoate (n-C16:0) + 14 Nicotinamide adenine dinucleotide phosphate in the cytosol. B-ketoacyl synthetase (palmitate, n-C16:0) (EC 2.3.1.85), encoded by WP_040753305.1 and WP_085995586.1.

Channel-type facilitator
- Potassium [cytosol] + H+ [extracellular space] -> H+ [cytosol] + Potassium [extracellular space]. Potassium transport out via proton antiport, encoded by WP_040749200.1 or WP_040751297.1 or WP_040751298.1 or WP_040751299.1 or WP_083905725.1.
- Nitrite [cytosol] -> Nitrite [extracellular space]. Nitrite transport, extracellular, encoded by WP_040750145.1 or WP_040750148.1.

Amino acids and related molecules
- Reduced thioredoxin + L methionine R oxide -> H2O + L-Methionine + Oxidized thioredoxin in the cytosol. L methionine R oxide reductase  trdrd, encoded by WP_040748921.1.
- Hydrogen peroxide + L-Methionine -> H2O + L methionine R oxide in the cytosol. L methionine R oxide  H2O2, encoded by WP_040748921.1.

Inositol phosphate metabolism
- D-Glucose 6-phosphate -> 1D-myo-Inositol 1-phosphate in the cytosol. Myo Inositol 1 phosphate synthase (EC 5.5.1.4), encoded by WP_040744051.1 or WP_040752830.1.

1 2 Propanediol Catabolism
- Coenzyme A + Nicotinamide adenine dinucleotide + Propanal <-> H+ + Nicotinamide adenine dinucleotide - reduced + Propanoyl-CoA in the cytosol. Methylmalonate-semialdehyde dehydrogenase (propanol) (EC 1.2.1.87), encoded by WP_040746486.1.

Inositol Metabolism
- Coenzyme A + Malonate semialdehyde + Nicotinamide adenine dinucleotide -> Acetyl-CoA + CO2 + Nicotinamide adenine dinucleotide - reduced in the cytosol. Methylmalonate-semialdehyde dehydrogenase (malonic semialdehyde) (EC 1.2.1.27), encoded by WP_040746486.1 or WP_040749508.1.

Sugar Metabolism
- Maltoheptaose -> Maltooligosyltrehalose in the cytosol. MOTS, encoded by WP_051161297.1.
- H2O + Maltooligosyltrehalose -> Maltopentaose + Trehalose in the cytosol. MOTH, encoded by WP_040747695.1.

NAD Metabolism
- ATP + Deamino-NAD+ + L-Glutamine + H2O -> AMP + L-Glutamate + H+ + Nicotinamide adenine dinucleotide + Diphosphate in the cytosol. Nicotinate-mononucleotide adenylyltransferase (EC 6.3.5.1), encoded by WP_040748758.1.
- H2O + NMN -> Phosphate + N Ribosylnicotinamide C11H15N2O5 in the cytosol. Nicotinamide ribonucleotide phosphohydrolase (EC 3.1.3.5), no gene assigned.

Nicotinate and nicotinamide metabolism
- H+ + Nicotinate + 5-Phospho-alpha-D-ribose 1-diphosphate -> Nicotinate D-ribonucleotide + Diphosphate in the cytosol. NAPRTase (EC 2.4.2.11), encoded by WP_040746558.1.

Other
- H+ + Ammonia <-> Ammonium in the cytosol. Ammomnium proton dissociation, spontaneous (no gene).

Biomass and maintenance functions
- ATP + H2O -> ADP + H+ + Phosphate in the cytosol. Nucleoside-triphosphatase (ATP) (EC 3.6.4.9), encoded by WP_040744660.1 or WP_040750185.1 or WP_040751295.1 or WP_040751447.1.
- ATP + H2O -> ADP + H+ + Phosphate in the cytosol. ATP maintenance requirement (EC 3.6.1.15, 3.6.1.3, 3.6.1.5), spontaneous (no gene).

Nitrite metabolism
- Nitrate + Reduced thioredoxin -> H2O + Nitrite + Oxidized thioredoxin in the cytosol. NTRARz, encoded by WP_040749338.1.

Photorespiration/Glyoxylate Degredation
- H+ + Oxalate -> CO2 + Formate in the cytosol. Oxalate decarboxylase (EC 4.1.1.2), no gene assigned.

Aromatic Acid Breakdown
- Phenylacetic acid [extracellular space] <-> Phenylacetic acid [periplasm]. Phenylacetic acid transport via outer membrane porin, encoded by WP_040744347.1.

Gluconeogenesis
- H+ + Pyruvate + Lipoamide -> CO2 + S-Acetyldihydrolipoamide in the cytosol. Pyruvate dehydrogenase (lipoamide) (EC 1.2.4.1), encoded by WP_040751242.1 or (WP_040746383.1 and WP_040746472.1).
- Coenzyme A + S-Acetyldihydrolipoamide <-> Acetyl-CoA + Dihydrolipoamide in the cytosol. Pyruvate dehydrogenase (dihydrolipoamide) reversible (EC 2.3.1.12), encoded by WP_083905203.1.

Respiration
- ATP + Diphosphate -> ADP + Inorganic triphosphate in the cytosol. Polyphosphate kinase, encoded by WP_040749665.1 or WP_040751180.1.
- ATP + Phosphate -> ADP + Diphosphate in the cytosol. Polyphosphate kinase, encoded by WP_040751180.1.

CoA Biosynthesis
- D-4'-Phosphopantothenate + ATP + L-Cysteine -> N-((R)-4-Phosphopantothenoyl)-L-cysteine + AMP + H+ + Diphosphate in the cytosol. 4'-Phosphopantothenate:L-cysteine ligase (EC 6.3.2.5), encoded by WP_040748767.1.

Vitamin B6 metabolism
- O2 + Pyridoxine -> Hydrogen peroxide + Pyridoxal in the cytosol. Pyridoxine oxidase (EC 1.4.3.5), encoded by WP_083905130.1.

Pyridoxine Metabolism
- 2 Hydrogen peroxide + Pyridoxamine -> 2 H2O + Ammonium + 0.5 O2 + Pyridoxal in the cytosol. Pyridoxal oxidase (EC 1.4.3.5), encoded by WP_083905130.1.

Nucleotides
- ATP + H+ + Sulfate -> Adenosine 5'-phosphosulfate + Diphosphate in the cytosol. Sulfate adenylyltransferase (EC 2.7.7.4), encoded by WP_040747593.1 and WP_040747625.1.

Cofactor Metabolism
- Isochorismate + Succinic semialdehyde -> 2-Succinyl-6-hydroxy-2,4-cyclohexadiene-1-carboxylate + Pyruvate in the cytosol. SHCHCS, encoded by WP_040751035.1.
- Fe2+ + Sirohydrochlorin 2 -> 2 H+ + Siroheme in the cytosol. SHCHF2, encoded by WP_040749510.1.

Oxidoreduction of electron transfer metabolites
- H+ + Nicotinamide adenine dinucleotide phosphate - reduced + Succinyl-CoA <-> Coenzyme A + Nicotinamide adenine dinucleotide phosphate + Succinic semialdehyde in the cytosol. Succinyl-coA reductase (NADPH) (EC 1.2.1.76), encoded by WP_040750687.1.

Cofactor and Prosthetic Group Metabolism
- Hydrogen peroxide + Reduced thioredoxin -> 2 H2O + Oxidized thioredoxin in the cytosol. Hydrogen peroxide reductase (thioredoxin) (EC 1.11.1.16), encoded by WP_040744868.1 or (WP_040744239.1 and WP_040746958.1) or (WP_040746958.1 and WP_040747788.1) or (WP_040747120.1 and WP_040749338.1).

Tryptophan metabolism
- 2-Oxoglutarate + L-Tryptophan <-> L-Glutamate + Indolepyruvate in the cytosol. Tryptophan transaminase (EC 2.6.1.27), encoded by WP_040749723.1 or WP_040750128.1.

UREA CYCLE
- 2 H+ + H2O + Urea -> CO2 + 2 Ammonium in the cytosol. Urease (EC 3.5.1.5), encoded by WP_040748120.1 and WP_040748121.1 and WP_085995678.1.

Aromatic Compounds Degradation, Toluene Pathway
- H+ + Nicotinamide adenine dinucleotide - reduced + O2 + Toluene -> H2O + Nicotinamide adenine dinucleotide + Benzyl alcohol in the cytosol. Toluene monooxygenase  pWW0 (EC 1.14.13, 1.14.13.), encoded by WP_083905617.1 and WP_083905734.1.